Ubiquinone biosynthesis in Vreelandella glaciei

Class: Cofactor biosynthesis. Proteins placed by automatic annotation (unreviewed entries).

Member: chorismate lyase (EC 4.1.3.40). Genes: ubiC (HZS80_01400, A0A7Z0LPV1)
  chorismate = 4-hydroxybenzoate + pyruvate [RHEA:16505]
Member: 4-hydroxybenzoate polyprenyltransferase (EC 2.5.1.39). Genes: ubiA (HZS80_01405, A0A7Z0LPV5)
  all-trans-octaprenyl diphosphate + 4-hydroxybenzoate = 4-hydroxy-3-(all-trans-octaprenyl)benzoate + diphosphate [RHEA:27782]
Member: 2-methoxy-6-polyprenyl-1,4-benzoquinol methylase (EC 2.1.1.201); demethylmenaquinone methyltransferase (EC 2.1.1.163). Genes: ubiE (HZS80_15035, A0A7Z0LUT2)
  a 2-methoxy-6-(all-trans-polyprenyl)benzene-1,4-diol + S-adenosyl-L-methionine = a 5-methoxy-2-methyl-3-(all-trans-polyprenyl)benzene-1,4-diol + S-adenosyl-L-homocysteine + H(+) [RHEA:28286]
  a 2-demethylmenaquinol + S-adenosyl-L-methionine = a menaquinol + S-adenosyl-L-homocysteine + H(+) [RHEA:42640]
Member: 4-hydroxy-3-polyprenylbenzoate decarboxylase (EC 4.1.1.98). Genes: ubiD (HZS80_05030, A0A7Z0RXE1)
  a 4-hydroxy-3-(all-trans-polyprenyl)benzoate + H(+) = a 2-(all-trans-polyprenyl)phenol + CO2 [RHEA:41680]
Member: 3-demethylubiquinol 3-O-methyltransferase (EC 2.1.1.64); 2-polyprenyl-6-hydroxyphenol methylase (EC 2.1.1.222). Genes: ubiG (HZS80_02820, A0A7Z0RX08)
  a 3-demethylubiquinol + S-adenosyl-L-methionine = a ubiquinol + S-adenosyl-L-homocysteine + H(+) [RHEA:44380]
  a 3-(all-trans-polyprenyl)benzene-1,2-diol + S-adenosyl-L-methionine = a 2-methoxy-6-(all-trans-polyprenyl)phenol + S-adenosyl-L-homocysteine + H(+) [RHEA:31411]
Member: 3-demethoxyubiquinol 3-hydroxylase (EC 1.14.99.60). Genes: coq7 (HZS80_08485, A0A7Z0LSF0)
  a 5-methoxy-2-methyl-3-(all-trans-polyprenyl)benzene-1,4-diol + AH2 + O2 = a 3-demethylubiquinol + A + H2O [RHEA:50908]
Other members. Genes: ubiK (HZS80_07065, A0A7Z0LRU8), HZS80_12415 (A0A7Z0LTR3), ubiH (HZS80_12420, A0A7Z0LTV8), HZS80_14640 (A0A7Z0LUK1), ubiJ (HZS80_15030, A0A7Z0LUN1), ubiB (HZS80_15025, A0A7Z0LUT5)
